# Glycosphingolipid biosynthesis - globo and isoglobo series - Lolium rigidum (rigid ryegrass)
KEGG pathway lrd00603
Organism: Lolium rigidum (rigid ryegrass) (Eukaryotes > Plants > Monocots > Grass family)
Projected from a reference pathway through KEGG orthologs, so not all of it need apply to this organism.
Class: Metabolism > Glycan biosynthesis and metabolism

## Reactions
  Globotriaosylceramide => Lactosylceramide. H2O + Globotriaosylceramide <=> D-Galactose + Lactosylceramide (R05961, EC 3.2.1.22). Catalysed by alpha-galactosidase: 124672501, 124672989, 124674140, 124705701, 124705711, 124705714.
  Globoside => Globotriaosylceramide. H2O + Globoside <=> N-Acetyl-D-galactosamine + Globotriaosylceramide (R05963, EC 3.2.1.52). Catalysed by hexosaminidase: 124670264, 124706939.
